DUMP biosynthesis in Pedobacter aquae

Class: Pyrimidine metabolism. Proteins placed by automatic annotation (unreviewed entries).

Sub-pathway: dUMP from dCTP (dUTP route)
Step 2 of 2: dUTP diphosphatase (EC 3.6.1.23). Genes: dut (FYC62_11460, A0A5C0VKM6)
  dUTP + H2O = dUMP + diphosphate + H(+) [RHEA:10248]
